DTTP biosynthesis in Microbacterium schleiferi

Class: Pyrimidine metabolism. Proteins placed by automatic annotation (unreviewed entries).

Member: thymidylate synthase (FAD) (EC 2.1.1.148). Genes: thyX (IT882_04960, A0A7S8MYA5)
  dUMP + (6R)-5,10-methylene-5,6,7,8-tetrahydrofolate + NADPH + H(+) = dTMP + (6S)-5,6,7,8-tetrahydrofolate + NADP(+) [RHEA:29043]
